# Hippo signaling pathway - multiple species - Atta colombica
KEGG pathway acoc04392
Organism: Atta colombica (Eukaryotes > Animals > Insects > Hymenoptera)
Derived from the reference map by orthology, which does not show that the pathway is active here.
Only part of this genome's gene assignments is listed here.
Class: Environmental Information Processing > Signal transduction

Interactions and regulation (reference wiring, genes placed by orthology):
- Key: -> activation, -| inhibition, => induced expression, =| repressed expression, --- binding, -+- dissociation, ..> indirect effect, -/- lost interaction, ... state change.
- ds -> Mer (indirect effect)
- ft -> Mer (indirect effect)
- 108684699 [CSNK1E] -> Mer (indirect effect)
- jub -| 108686636 [SAV1]; wts
- wts -| yki (phosphorylation)
- yki --- scalloped
- ds -> the complex of Mer + 108692239 [EX] (indirect effect)
- ft -> the complex of Mer + 108692239 [EX] (indirect effect)
- 108684699 [CSNK1E] -> the complex of Mer + 108692239 [EX] (indirect effect)
- wts -| yki

Genes:
- mats (108686551): MOB kinase activator 1 [K06685]
- wts (108692456): serine/threonine-protein kinase Warts [K08791; EC 2.7.11.1]
- 108684699: casein kinase I-like isoform X1 [K08960; EC 2.7.11.1]
- scalloped (108693909): transcriptional enhancer factor [K09448]
- Rassf (108690884): Ras association domain-containing protein 2/4 [K09851]
- ds (108693898): protocadherin-16/23 [K16507]
- ft (108694994): protocadherin Fat 4 [K16669]
- jub (108689043): LIM domain-containing protein [K16682]
- 108692239: protein expanded [K16683]
- Mer (108694188): merlin [K16684]
- 108686636: scaffold protein salvador [K16686]
- yki (108691009): transcriptional coactivator YAP1 [K16687]
